Organism: Sus scrofa

Inferred computationally, by protein orthology, from the curated human pathway; names of forms and residue numbers follow that pathway's proteins.

Steps, following the curated links (steps without a link are placed after those that make their inputs):

Step 1. DPH2 transfers a 3-amino-3-carboxypropyl group from AdoMet to residue 715 of nascent EEF2
EEF2 + SAM -> MTAD + aminocarboxypropyl EEF2
Compartment: cytosol
Enzyme or catalyst: DPH1:DPH2:DPH3, 2-(3-amino-3-carboxypropyl)histidine synthase activity (active unit: DPH2) (EC 2.5.1.108)
Positive regulators: DNAJC24
Where:
  SAM = S-adenosyl-L-methionine zwitterion
  MTAD = 5'-S-methyl-5'-thioadenosine
  aminocarboxypropyl EEF2: with modified L-histidine residue at 715
  DPH1:DPH2:DPH3 = complex of DPH3, DPH1, DPH2
Evidence (PubMed): 24422557, 15485916, 23645155, 18627462, 23971743, 20559380
Next: step 2

Step 2. DPH5 transfers four methyl groups from AdoMet to aminocarboxypropyl EEF2
aminocarboxypropyl EEF2 + 4 SAM -> Me-diphthine EEF2 + 4 SAH
Compartment: cytosol
Enzyme or catalyst: DPH5, diphthine methyl ester synthase activity (EC 2.1.1.314)
Where:
  Me-diphthine EEF2: with modified L-histidine residue at 715
  SAH = S-adenosyl-L-homocysteine zwitterion
Evidence (PubMed): 15485916, 3346227, 1508200

Step 3. DPH6 ligates ammonium to diphthine-EEF2
ATP + diphthine EEF2 + NH4+ -> PPi + AMP + EEF2 {dipthamide at 715}
Compartment: cytosol
Enzyme or catalyst: DPH6, diphthine-ammonia ligase activity (EC 6.3.1.14)
Where:
  diphthine EEF2: with modified L-histidine residue at 715
Evidence (PubMed): 23169644, 23468660, 23486472

Participating genes (7): DNAJC24, DPH1, DPH2, DPH3, DPH5, DPH6, EEF2

Name of the pathway: Synthesis of diphthamide-EEF2
Reactome R-SSC-5358493; GO: protein histidyl modification to diphthamide (GO:0017183)

Parent pathway: Gamma carboxylation, hypusinylation, hydroxylation, and arylsulfatase activation

Evidence (PubMed): 164179, 15485916, 24739148, 721806, 23468660, 23971743, 25352115, 20040